Cagra.2026s0002 targets
Capsella grandiflora, PlantRegMap

Method: promoter motif matches that lie in conserved elements or pass the FunTFBS conservation filter

Targets with a functional binding site (FunTFBS) (43):
Cagra.0086s0063, Cagra.0110s0005, Cagra.0434s0059, Cagra.0448s0023, Cagra.0448s0054, Cagra.0537s0017, Cagra.0596s0006, Cagra.0605s0063, Cagra.0664s0004, Cagra.0792s0004, Cagra.0844s0013, Cagra.0891s0081, Cagra.0894s0014, Cagra.0925s0052, Cagra.0925s0074, Cagra.0993s0101, Cagra.1013s0025, Cagra.1125s0019, Cagra.1209s0006, Cagra.12778s0001, Cagra.1372s0003, Cagra.1626s0029, Cagra.1671s0063, Cagra.1690s0004, Cagra.1822s0012,
Cagra.1968s0042, Cagra.2098s0080, Cagra.2310s0019, Cagra.2637s0004, Cagra.3264s0003, Cagra.3527s0012, Cagra.3802s0007, Cagra.4138s0010, Cagra.4290s0023, Cagra.4395s0062, Cagra.4395s0092, Cagra.4396s0008, Cagra.5414s0005, Cagra.5557s0003, Cagra.6296s0002, Cagra.7053s0002, Cagra.7309s0002, Cagra.9217s0030

Targets with a motif in a conserved element (125):
Cagra.0003s0034, Cagra.0004s0005, Cagra.0007s0086, Cagra.0026s0068, Cagra.0027s0003, Cagra.0050s0085, Cagra.0068s0013, Cagra.0090s0027, Cagra.0094s0026, Cagra.0096s0061, Cagra.0202s0029, Cagra.0255s0007, Cagra.0301s0056, Cagra.0316s0007, Cagra.0316s0046, Cagra.0352s0011, Cagra.0380s0049, Cagra.0402s0020, Cagra.0454s0015, Cagra.0483s0087, Cagra.0487s0020, Cagra.0608s0006, Cagra.0622s0005, Cagra.0629s0021, Cagra.0683s0002,
Cagra.0686s0058, Cagra.0686s0073, Cagra.0712s0028, Cagra.0712s0029, Cagra.0736s0027, Cagra.0812s0004, Cagra.0824s0042, Cagra.0876s0019, Cagra.0887s0007, Cagra.0897s0083, Cagra.0914s0014, Cagra.0917s0070, Cagra.0917s0077, Cagra.0925s0032, Cagra.0931s0001, Cagra.1013s0040, Cagra.10198s0002, Cagra.1022s0003, Cagra.1036s0056, Cagra.1036s0057, Cagra.1036s0068, Cagra.10427s0018, Cagra.1062s0003, Cagra.10726s0017, Cagra.10840s0013,
Cagra.1085s0049, Cagra.1110s0011, Cagra.1111s0021, Cagra.1113s0007, Cagra.11546s0011, Cagra.1189s0011, Cagra.1189s0052, Cagra.11928s0001, Cagra.1195s0015, Cagra.1211s0005, Cagra.1226s0062, Cagra.1249s0007, Cagra.1301s0009, Cagra.13365s0001, Cagra.1365s0106, Cagra.1398s0007, Cagra.1398s0008, Cagra.15036s0055, Cagra.1504s0033, Cagra.1561s0005, Cagra.1561s0026, Cagra.1595s0016, Cagra.1632s0025, Cagra.16435s0021, Cagra.1655s0062,
Cagra.1663s0007, Cagra.1681s0056, Cagra.1696s0013, Cagra.1742s0001, Cagra.18132s0001, Cagra.1889s0016, Cagra.1917s0015, Cagra.1952s0026, Cagra.1961s0036, Cagra.1961s0100, Cagra.1968s0005, Cagra.1968s0111, Cagra.1995s0004, Cagra.20943s0006, Cagra.2104s0019, Cagra.2235s0008, Cagra.2238s0074, Cagra.2374s0003, Cagra.2374s0013, Cagra.2374s0043, Cagra.2515s0045, Cagra.2692s0040, Cagra.2767s0005, Cagra.2774s0005, Cagra.2991s0004,
Cagra.3356s0092, Cagra.3373s0024, Cagra.3474s0001, Cagra.3501s0064, Cagra.3527s0007, Cagra.3598s0019, Cagra.3641s0021, Cagra.3924s0015, Cagra.4003s0014, Cagra.4205s0012, Cagra.4243s0021, Cagra.4247s0004, Cagra.4290s0009, Cagra.5641s0016, Cagra.5647s0009, Cagra.6254s0032, Cagra.6296s0011, Cagra.6738s0001, Cagra.6942s0003, Cagra.6952s0006, Cagra.6952s0007, Cagra.7354s0004, Cagra.7354s0008, Cagra.9281s0001, Cagra.9568s0001
